Pathway: Mismatch repair - Empidonax traillii (willow flycatcher)
KEGG pathway etl03430
Organism: Empidonax traillii (willow flycatcher) (Eukaryotes > Animals > Birds > Passeriformes)
Genes are placed on KEGG's reference pathway by orthology. The organism may not use every step.
Class: Genetic Information Processing > Replication and repair

## Genes
  POLD2 (114070466): DNA polymerase delta subunit 2 [K02328]
  POLD3 (114069804): DNA polymerase delta subunit 3 [K03504]
  114072510: LOW QUALITY PROTEIN: proliferating cell nuclear antigen-like [K04802]
  RPA1 (114060483): replication factor A1 [K07466]
  MLH1 (114061375): DNA mismatch repair protein MLH1 [K08734]
  MSH2 (114060415): DNA mismatch repair protein MSH2 [K08735]
  MSH3 (114056083): DNA mismatch repair protein MSH3 [K08736]
  MSH6 (114060404): DNA mismatch repair protein MSH6 [K08737]
  MLH3 (114056009): DNA mismatch repair protein MLH3 [K08739]
  RPA3 (114073179): replication factor A3 [K10740]
  EXO1 (114059169): exonuclease 1 [K10746; EC 3.1.-.-]
  RFC1 (114059753): replication factor C subunit 1 [K10754]
  RFC2 (114056725): replication factor C subunit 2/4 [K10755]
  RFC4 (114060826): replication factor C subunit 2/4 [K10755]
  RFC3 (114069975): replication factor C subunit 3/5 [K10756]
  RFC5 (114071575): replication factor C subunit 3/5 [K10756]
  PMS2 (114054737): DNA mismatch repair protein PMS2 [K10858]
